A KEGG organism pathway
Organism: Skermania pinensis (Prokaryotes > Bacteria > Actinomycetota > Skermania)
Genes are placed on KEGG's reference pathway by orthology. The organism may not use every step.

Reactions
* trans,trans-Farnesyl diphosphate => (1E,4S,5E,7R)-Germacra-1(10),5-dien-11-ol. trans,trans-Farnesyl diphosphate + H2O <=> (1E,4S,5E,7R)-Germacra-1(10),5-dien-11-ol + Diphosphate (R07647, EC 4.2.3.22). Catalysed by germacradienol/geosmin synthase: KV203_07525.
* (1E,4S,5E,7R)-Germacra-1(10),5-dien-11-ol => Geosmin. (1E,4S,5E,7R)-Germacra-1(10),5-dien-11-ol + H2O <=> Geosmin + Acetone (R09487, EC 4.1.99.16). Catalysed by germacradienol/geosmin synthase: KV203_07525.
* trans,trans-Farnesyl diphosphate => (-)-Germacrene D. trans,trans-Farnesyl diphosphate <=> (-)-Germacrene D + Diphosphate (R07648, EC 4.2.3.75). Catalysed by germacradienol/geosmin synthase: KV203_07525.

The pathway described above: Sesquiterpenoid and triterpenoid biosynthesis - Skermania pinensis
KEGG pathway spin00909
Class: Metabolism > Metabolism of terpenoids and polyketides

Sesquiterpenoids (C15 terpenoids) are a group of terpenoids consisting of three isoprene units. They are derive from farnesyl diphosphate (FPP) and can be cyclized to produce various skeletal structures. Sesquiterpenoid biosynthesis begins with the loss of diphosphate from FPP under the action of sesquiterpene synthesis enzymes, generating an allylic cation that is highly susceptible to intramolecular attacks. Cyclization of the farnesyl cation may take place onto either of the remaining double bonds with the result that 6-, 10-, or 11-membered rings may be formed. Many sesquiterpenoids have been isolated from plants, fungi, marine organisms, and Streptomyces species. This map shows a few examples of acyclic and cyclic sesquiterpenoids.
